UDP-D-xylose biosynthesis

Organism: Lolium perenne
Source: Plant Reactome R-LPR-1119563

Inferred computationally, by protein orthology, from the curated rice pathway; names of forms and residue numbers follow that pathway's proteins.

Parent pathway: Carbohydrate metabolism

Steps in order:

1. UDP-glucose 6-dehydrogenase
Reaction: UDP-Glc + H2O + 2 NAD+ -> UDP-GlcA + 2 NADH
Location: cytosol
Catalysed by: Homologues of UDP-glucose 6-dehydrogenase (LOC_OS12G25690.1), UDP-glucose 6-dehydrogenase activity (EC 1.1.1.22)
Where:
  UDP-Glc = UDP-alpha-D-glucose(2-)
  UDP-GlcA = UDP-alpha-D-glucuronate(3-)
  Homologues of UDP-glucose 6-dehydrogenase (LOC_OS12G25690.1) = any of LOC127292769, LOC127293147
Follows, from another pathway: UDP-glucose 4-epimerase (in Galactose degradation II)
Next: step 2

2. UDP-glucuronate decarboxylase
Reaction: UDP-GlcA -> UDP-Xyl + CO2
Location: cytosol
Catalysed by: UDP-glucuronate decarboxylase., UDP-glucuronate decarboxylase activity (EC 4.1.1.35)
Where:
  UDP-Xyl = UDP-alpha-D-xylose(2-)
  UDP-glucuronate decarboxylase. = any of KYUSg_chr4.40728, LOC127346102

Members (4): KYUSg_chr4.40728, LOC127292769, LOC127293147, LOC127346102